S-adenosylmethioninamine biosynthesis in Desulfobacula phenolica

Class: Amine and polyamine biosynthesis. Proteins placed by automatic annotation (unreviewed entries).

Sub-pathway: S-adenosylmethioninamine from S-adenosyl-L-methionine
Step 1 of 1: adenosylmethionine decarboxylase (EC 4.1.1.50). Genes: speH (SAMN04487931_10565, A0A1H2G8U2)
  S-adenosyl-L-methionine + H(+) = S-adenosyl 3-(methylsulfanyl)propylamine + CO2 [RHEA:15981]
